# Pantothenate and CoA biosynthesis - Dermabacter vaginalis
KEGG pathway dva00770
Organism: Dermabacter vaginalis (Prokaryotes > Bacteria > Actinomycetota > Dermabacter)
The steps and any description are KEGG's general ones. This genome's genes are matched to them by orthology.
Only part of this genome's gene assignments is listed here.
Class: Metabolism > Metabolism of cofactors and vitamins

[Coenzyme A biosynthesis, pantothenate => CoA (module M00120, complete in this genome)]
1. Pantothenate => D-4'-Phosphopantothenate. ATP + Pantothenate <=> ADP + D-4'-Phosphopantothenate (R03018, EC 2.7.1.33). Catalysed by type I pantothenate kinase: DAD186_05840.
2. D-4'-Phosphopantothenate => (R)-4'-Phosphopantothenoyl-L-cysteine. CTP + D-4'-Phosphopantothenate + L-Cysteine <=> CMP + Diphosphate + (R)-4'-Phosphopantothenoyl-L-cysteine (R04231, EC 6.3.2.5). Catalysed by phosphopantothenoylcysteine decarboxylase / phosphopantothenate---cysteine ligase: DAD186_11720.
3. (R)-4'-Phosphopantothenoyl-L-cysteine => Pantetheine 4'-phosphate. (R)-4'-Phosphopantothenoyl-L-cysteine <=> Pantetheine 4'-phosphate + CO2 (R03269, EC 4.1.1.36). Catalysed by phosphopantothenoylcysteine decarboxylase / phosphopantothenate---cysteine ligase: DAD186_11720.
4. Pantetheine 4'-phosphate <=> Dephospho-CoA. ATP + Pantetheine 4'-phosphate <=> Diphosphate + Dephospho-CoA (R03035, EC 2.7.7.3). Catalysed by pantetheine-phosphate adenylyltransferase: DAD186_12720.
5. Dephospho-CoA => CoA. ATP + Dephospho-CoA <=> ADP + CoA (R00130, EC 2.7.1.24). Catalysed by dephospho-CoA kinase: DAD186_11510.

[Pantothenate biosynthesis, valine/L-aspartate => pantothenate (module M00119, partly present)]
1. L-Valine <=> 3-Methyl-2-oxobutanoic acid. L-Valine + 2-Oxoglutarate <=> 3-Methyl-2-oxobutanoic acid + L-Glutamate (R01214, EC 2.6.1.42). Catalysed by branched-chain amino acid aminotransferase: DAD186_13060.
2. 3-Methyl-2-oxobutanoic acid => 2-Dehydropantoate. 5,10-Methylenetetrahydrofolate + 3-Methyl-2-oxobutanoic acid + H2O <=> Tetrahydrofolate + 2-Dehydropantoate (R01226, EC 2.1.2.11). Catalysed by 3-methyl-2-oxobutanoate hydroxymethyltransferase: DAD186_10460.
3. 2-Dehydropantoate <=> (R)-Pantoate. Reaction R02472.
4. New starting compound: L-Aspartate => beta-Alanine. L-Aspartate <=> beta-Alanine + CO2 (R00489, EC 4.1.1.11). Catalysed by aspartate 1-decarboxylase: DAD186_08460.
5. (R)-Pantoate + beta-Alanine => Pantothenate. ATP + (R)-Pantoate + beta-Alanine <=> AMP + Diphosphate + Pantothenate (R02473, EC 6.3.2.1). Catalysed by pantoate--beta-alanine ligase: DAD186_08700.

[Further reactions]
CoA + Apo-[acyl-carrier protein] => Acyl-carrier protein + Adenosine 3',5'-bisphosphate. CoA + Apo-[acyl-carrier protein] <=> Adenosine 3',5'-bisphosphate + Acyl-carrier protein (R01625, EC 2.7.8.7). Catalysed by holo-[acyl-carrier protein] synthase: DAD186_05860.
Pyruvate => (S)-2-Acetolactate. (S)-2-Acetolactate + CO2 <=> 2 Pyruvate (R00226, EC 2.2.1.6). Catalysed by acetolactate synthase I/II/III large subunit: DAD186_13100; acetolactate synthase I/III small subunit: DAD186_13090.
(S)-2-Acetolactate => (R)-2,3-Dihydroxy-3-methylbutanoate. (R)-2,3-Dihydroxy-3-methylbutanoate + NADP+ <=> (S)-2-Acetolactate + NADPH + H+ (R04439, EC 1.1.1.86). Catalysed by ketol-acid reductoisomerase: DAD186_13080.
(R)-2,3-Dihydroxy-3-methylbutanoate => 3-Methyl-2-oxobutanoic acid. (R)-2,3-Dihydroxy-3-methylbutanoate <=> 3-Methyl-2-oxobutanoic acid + H2O (R04441, EC 4.2.1.9). Catalysed by dihydroxy-acid dehydratase: DAD186_13110.
Pantetheine => Pantetheine 4'-phosphate. ATP + Pantetheine <=> ADP + Pantetheine 4'-phosphate (R02971, EC 2.7.1.33). Catalysed by type I pantothenate kinase: DAD186_05840.
N-((R)-Pantothenoyl)-L-cysteine => (R)-4'-Phosphopantothenoyl-L-cysteine. ATP + N-((R)-Pantothenoyl)-L-cysteine <=> ADP + (R)-4'-Phosphopantothenoyl-L-cysteine (R04391, EC 2.7.1.33). Catalysed by type I pantothenate kinase: DAD186_05840.

[Modules complete in this genome]
Valine/isoleucine biosynthesis, pyruvate => valine / 2-oxobutanoate => isoleucine (M00019)
Coenzyme A biosynthesis, pantothenate => CoA (M00120)
